# Pag.B03G001492.2.v3.1
Organism: Populus alba x Populus glandulosa

Ligands in cell-cell communication lists:
1. Pag.A02G000110.1.v3.1: listed by PlantPhoneDB; from orthologs
2. Pag.A13G000781.1.v3.1: listed by PlantPhoneDB; from orthologs
3. Pag.A13G000781.2.v3.1: listed by PlantPhoneDB; from orthologs
4. Pag.A19G001233.1.v3.1: listed by PlantPhoneDB; from orthologs
5. Pag.B13G001175.1.v3.1: listed by PlantPhoneDB; from orthologs
6. Pag.B19G001370.1.v3.1: listed by PlantPhoneDB; from orthologs